EMBL GEMs Thermus aquaticus Y51MC23: Transport
Organism: Thermus aquaticus Y51MC23
41 reactions and 22 genes.
The model file names no subsystems; reactions are grouped by the subsystem or pathway that their identifiers have in BiGG, VMH, KEGG or MetaCyc, so a group may be only a fragment of its pathway.

1. 2 Phosphoglycolate transport inout via proton symport (2PGLYCt6)
   H+ [extracellular space] + 2-Phosphoglycolate [extracellular space] <=> 2-Phosphoglycolate [cytosol] + H+ [cytosol]

2. 3  AMP transport inout via proton symport (3AMPt6)
   3'-AMP [extracellular space] + H+ [extracellular space] <=> H+ [cytosol] + 3'-AMP [cytosol]

3. 3  CMP transport in via proton symport (3CMPt6)
   3'-cmp [extracellular space] + H+ [extracellular space] <=> H+ [cytosol] + 3'-cmp [cytosol]

4. Guanosine 3  phsophate transport inout via proton symport (3GMPt6)
   3'-GMP [extracellular space] + H+ [extracellular space] <=> H+ [cytosol] + 3'-GMP [cytosol]

5. 3  UMP transport in via proton symport (3UMPt6)
   3'-UMP [extracellular space] + H+ [extracellular space] <=> H+ [cytosol] + 3'-UMP [cytosol]

6. Calcium efflux  via ABC system (CA2abc1), EC 3.6.3, 3.6.3.8
   ATP [cytosol] + Calcium [cytosol] + H2O [cytosol] => ADP [cytosol] + H+ [cytosol] + Phosphate [cytosol] + Calcium [extracellular space]
   Genes: WP_003048253.1

7. Citrate transport in via Mn complex (CITt11)
   Citrate [extracellular space] + H+ [extracellular space] + Mn2+ [extracellular space] => Citrate [cytosol] + H+ [cytosol] + Mn2+ [cytosol]

8. Citrate transport in via Zn complex (CITt15)
   Citrate [extracellular space] + H+ [extracellular space] + Zinc [extracellular space] => Citrate [cytosol] + H+ [cytosol] + Zinc [cytosol]

9. Chloride transport via proton antiport (2:1) (periplasm) (CLt3r_2)
   H+ [cytosol] + 2 Chloride [extracellular space] <=> 2 Chloride [cytosol] + H+ [extracellular space]

10. Copper export via ATPase (Cut1), EC 3.6.3.4
   ATP [cytosol] + Cu2+ [cytosol] + H2O [cytosol] => ADP [cytosol] + H+ [cytosol] + Phosphate [cytosol] + Cu2+ [extracellular space]
   Genes: WP_082425558.1

11. Cys Gly transport in via symport (CYSGLYt2ir)
   Cys-Gly [extracellular space] + H+ [extracellular space] => Cys-Gly [cytosol] + H+ [cytosol]

12. D-alanine transport via proton symport (DALAt2r)
   D-Alanine [extracellular space] + H+ [extracellular space] <=> D-Alanine [cytosol] + H+ [cytosol]
   Genes: WP_003046533.1

13. Dextrin transport in via proton symport (DEXTRINt2)
   H+ [extracellular space] + Dextrin [extracellular space] => H+ [cytosol] + Dextrin [cytosol]

14. D-serine transport via proton symport (DSERt2)
   H+ [extracellular space] + D-Serine [extracellular space] <=> H+ [cytosol] + D-Serine [cytosol]
   Genes: WP_003046533.1

15. Iron (II) transport via ABC system (FE2abc)
   ATP [cytosol] + H2O [cytosol] + Fe2+ [extracellular space] => ADP [cytosol] + Fe2+ [cytosol] + H+ [cytosol] + Phosphate [cytosol]
   Genes: WP_003043420.1 or WP_003047764.1 or (WP_003045603.1 and WP_003047470.1 and WP_003047472.1)

16. Glucose-6-phosphate transport via phosphate antiport (G6Pt6_2)
   2 Phosphate [cytosol] + D-Glucose 6-phosphate [extracellular space] => D-Glucose 6-phosphate [cytosol] + 2 Phosphate [extracellular space]

17. D-galactose transport via ABC system (GALabc), EC 3.6.3.17
   ATP [cytosol] + H2O [cytosol] + D-Galactose [extracellular space] => ADP [cytosol] + D-Galactose [cytosol] + H+ [cytosol] + Phosphate [cytosol]
   Genes: WP_003047403.1 and WP_003047405.1 and WP_003047407.1

18. Galactitol transport via PEP:Pyr PTS (GALTpts)
   Phosphoenolpyruvate [cytosol] + Galactitol [extracellular space] => Galactitol 1-phosphate [cytosol] + Pyruvate [cytosol]

19. D-glucose transport via ABC system (GLCabc), EC 3.6.3.17
   ATP [cytosol] + H2O [cytosol] + D-Glucose [extracellular space] => ADP [cytosol] + D-Glucose [cytosol] + H+ [cytosol] + Phosphate [cytosol]
   Genes: (WP_003045792.1 and WP_003048994.1 and WP_003048995.1) or (WP_003047403.1 and WP_003047405.1 and WP_003047407.1)

20. D-gluconate transport via proton symport, reversible (GLCNt2r)
   D-Gluconate [extracellular space] + H+ [extracellular space] <=> D-Gluconate [cytosol] + H+ [cytosol]

21. D-glucuronate transport via proton symport, reversible (GLCURt2r)
   D-Glucuronate [extracellular space] + H+ [extracellular space] <=> D-Glucuronate [cytosol] + H+ [cytosol]

22. Sn-Glycerol 3-phosphate transport via ABC system (GLYC3Pabc), EC 3.6.3.20
   ATP [cytosol] + H2O [cytosol] + Glycerol 3-phosphate [extracellular space] => ADP [cytosol] + Glycerol 3-phosphate [cytosol] + H+ [cytosol] + Phosphate [cytosol]
   Genes: WP_003045383.1 and WP_003045385.1 and WP_003045387.1

23. Hexadecanoate transport via proton symport (HDCAt2pp)
   H+ [periplasm] + Hexadecanoate (n-C16:0) [periplasm] => H+ [cytosol] + Hexadecanoate (n-C16:0) [cytosol]
   Genes: WP_003047750.1

24. Mercury transport (HGt)
   Hg2+ [extracellular space] <=> Hg2+ [cytosol]

25. Indoleacetaldehyde transport  extracellular (ID3ACALDt)
   Indole 3 acetaldehyde [cytosol] <=> Indole 3 acetaldehyde [extracellular space]

26. Maltose transport via ABC system (MALTabc), EC 3.6.3.19
   ATP [cytosol] + H2O [cytosol] + Maltose [extracellular space] => ADP [cytosol] + H+ [cytosol] + Maltose [cytosol] + Phosphate [cytosol]
   Genes: (WP_003045792.1 and WP_003048994.1 and WP_003048995.1) or (WP_003047403.1 and WP_003047405.1 and WP_003047407.1)

27. MALTHPabc
   ATP [cytosol] + H2O [cytosol] + Maltoheptaose [extracellular space] => ADP [cytosol] + H+ [cytosol] + Maltoheptaose [cytosol] + Phosphate [cytosol]
   Genes: WP_003045792.1 and WP_003048994.1 and WP_003048995.1

28. Maltotriose transport via ABC system (MALTTRabc), EC 3.6.3
   ATP [cytosol] + H2O [cytosol] + Maltotriose [extracellular space] => ADP [cytosol] + H+ [cytosol] + Maltotriose [cytosol] + Phosphate [cytosol]
   Genes: WP_003047403.1 and WP_003047405.1 and WP_003047407.1

29. Melibiose transport via ABC system (import) (MELIBabc)
   ATP [cytosol] + H2O [cytosol] + Melibiose [extracellular space] => ADP [cytosol] + H+ [cytosol] + Melibiose [cytosol] + Phosphate [cytosol]
   Genes: WP_003047403.1 and WP_003047405.1 and WP_003047407.1

30. Magnesium transport in/out via permease (no H+) (MGt5)
   Magnesium [extracellular space] => Magnesium [cytosol]
   Genes: WP_003045730.1

31. Molybdate transport via ABC system (MOBDabc), EC 3.6.3.29
   ATP [cytosol] + H2O [cytosol] + Molybdate [extracellular space] => ADP [cytosol] + H+ [cytosol] + Molybdate [cytosol] + Phosphate [cytosol]

32. Methanesulfonate transport via ABC system (MSO3abc)
   ATP [cytosol] + H2O [cytosol] + Methanesulfonate [extracellular space] => ADP [cytosol] + H+ [cytosol] + Methanesulfonate [cytosol] + Phosphate [cytosol]

33. NAKtr
   Potassium [cytosol] + Sodium [extracellular space] => Sodium [cytosol] + Potassium [extracellular space]
   Genes: WP_003049406.1

34. Sodium proton antiporter (H:NA is 2) (NAt3_2)
   Sodium [cytosol] + 2 H+ [extracellular space] => 2 H+ [cytosol] + Sodium [extracellular space]
   Genes: WP_003044676.1

35. PACt2r
   H+ [extracellular space] + Phenylacetic acid [extracellular space] <=> H+ [cytosol] + Phenylacetic acid [cytosol]

36. Pdima translocase (PDIMAT)
   Phthiocerol dimycocerosate A (Mtb) [cytosol] => Phthiocerol dimycocerosate A (Mtb) [extracellular space]

37. Phosphate transport via ABC system (PIabc), EC 3.6.3.27
   ATP [cytosol] + H2O [cytosol] + Phosphate [extracellular space] => ADP [cytosol] + H+ [cytosol] + 2 Phosphate [cytosol]
   Genes: WP_040684358.1

38. O Phospho L serine transport in via proton symport (PSER_Lt6)
   H+ [extracellular space] + O-Phospho-L-serine [extracellular space] <=> H+ [cytosol] + O-Phospho-L-serine [cytosol]

39. D-ribose transport via ABC system (RIBabc), EC 3.6.3.17
   ATP [cytosol] + H2O [cytosol] + D-Ribose [extracellular space] => ADP [cytosol] + H+ [cytosol] + Phosphate [cytosol] + D-Ribose [cytosol]
   Genes: WP_003045792.1 and WP_003048994.1 and WP_003048995.1

40. Sulfur diffusion (St)
   Sulfur [extracellular space] <=> Sulfur [cytosol]
   Genes: none (spontaneous)

41. Trehalose  transport via ABC system (TREabc)
   ATP [cytosol] + H2O [cytosol] + Trehalose [extracellular space] => ADP [cytosol] + H+ [cytosol] + Phosphate [cytosol] + Trehalose [cytosol]
   Genes: WP_003045792.1 and WP_003048994.1 and WP_003048995.1

Genes: WP_003048253.1, WP_082425558.1, WP_003046533.1, WP_003043420.1, WP_003047764.1, WP_003045603.1, WP_003047470.1, WP_003047472.1, WP_003047403.1, WP_003047405.1, WP_003047407.1, WP_003045792.1, WP_003048994.1, WP_003048995.1, WP_003045383.1, WP_003045385.1, WP_003045387.1, WP_003047750.1, WP_003045730.1, WP_003049406.1, WP_003044676.1, WP_040684358.1